Organism: Cardamine hirsuta
Source: MapMan bin assignment (PLAZA 5.0)

Genes assigned to this bin (1):
- CARHR265430

MapMan bin: Photosynthesis > photophosphorylation > photosystem II > assembly > assembly factor (HCF106)
Identifier: 1.1.1.3.4
Parent bin: Photosynthesis > photophosphorylation > photosystem II > assembly
